Selenocompound metabolism - Halohasta litchfieldiae
KEGG pathway hae00450
Organism: Halohasta litchfieldiae (Prokaryotes > Archaea > Methanobacteriota > Halohasta)
Genes are placed on KEGG's reference pathway by orthology. The organism may not use every step.
Only part of this genome's gene assignments is listed here.
Class: Metabolism > Metabolism of other amino acids

Reactions:
- L-Selenocysteine => L-Alanine + Hydrogen selenide. L-Selenocysteine + Reduced acceptor <=> Hydrogen selenide + L-Alanine + Acceptor (R03599, EC 4.4.1.16). Catalysed by cysteine desulfurase / selenocysteine lyase: halTADL_2130, halTADL_2866.
- Selenohomocysteine => L-Selenomethionine. Selenohomocysteine + 5-Methyltetrahydropteroyltri-L-glutamate <=> L-Selenomethionine + Tetrahydropteroyltri-L-glutamate (R09365, EC 2.1.1.14). Catalysed by 5-methyltetrahydropteroyltriglutamate--homocysteine methyltransferase: halTADL_0178, halTADL_0179.
- L-Selenomethionine => Selenomethionyl-tRNA(Met). ATP + L-Selenomethionine + tRNA(Met) <=> AMP + Diphosphate + Selenomethionyl-tRNA(Met) (R04773, EC 6.1.1.10). Catalysed by methionyl-tRNA synthetase: halTADL_3069.
- Selenite => Hydrogen selenide. Hydrogen selenide + 3 NADP+ + 3 H2O <=> Selenite + 3 NADPH + 5 H+ (R03596, EC 1.8.1.9). Catalysed by thioredoxin reductase (NADPH): halTADL_0017, halTADL_0021, halTADL_2528.
- Methylselenic acid => Methaneselenol. 2 NADPH + 2 H+ + Methylselenic acid <=> 2 NADP+ + 2 H2O + Methaneselenol (R09372, EC 1.8.1.9). Catalysed by thioredoxin reductase (NADPH): halTADL_0017, halTADL_0021, halTADL_2528.
